Organism: Hordeum vulgare
Source: MapMan bin assignment (PLAZA 5.0)

Component (2):
Horvu_MOREX_3H01G253400 Horvu_MOREX_3H01G647500

Component (2):
Horvu_MOREX_2H01G708600, Horvu_MOREX_2H01G708400

MapMan bin: Cell cycle organisation > mitosis and meiosis > meiotic recombination > meiotic crossover > class II interference-insensitive crossover pathway > MUS81-dependent pathway > MUS81-EME1 Holliday junction cleavage heterodimer
Identifier: 13.3.5.5.2.1.1
Parent bin: Cell cycle organisation > mitosis and meiosis > meiotic recombination > meiotic crossover > class II interference-insensitive crossover pathway > MUS81-dependent pathway
Child terms with annotated genes: Cell cycle organisation > mitosis and meiosis > meiotic recombination > meiotic crossover > class II interference-insensitive crossover pathway > MUS81-dependent pathway > MUS81-EME1 Holliday junction cleavage heterodimer > component MUS81 (2); Cell cycle organisation > mitosis and meiosis > meiotic recombination > meiotic crossover > class II interference-insensitive crossover pathway > MUS81-dependent pathway > MUS81-EME1 Holliday junction cleavage heterodimer > component EME1 (2)
